Protein lipoylation via endogenous pathway in Sulfuritortus calidifontis

Class: Protein modification. Proteins placed by automatic annotation (unreviewed entries).

Sub-pathway: protein N(6)-(lipoyl)lysine from octanoyl-[acyl-carrier-protein]
Step 1 of 2: lipoyl(octanoyl) transferase (EC 2.3.1.181). Genes: lipB (EDC61_10637, A0A4R3JVL7)
  octanoyl-[ACP] + L-lysyl-[protein] = N(6)-octanoyl-L-lysyl-[protein] + holo-[ACP] + H(+) [RHEA:17665]
Step 2 of 2: lipoyl synthase (EC 2.8.1.8). Genes: lipA (EDC61_12033, A0A4R3JUC9), lipA (EDC61_11024, A0A4R3JWE7)
  [[Fe-S] cluster scaffold protein carrying a second [4Fe-4S](2+) cluster] + N(6)-octanoyl-L-lysyl-[protein] + 2 oxidized [2Fe-2S]-[ferredoxin] + 2 S-adenosyl-L-methionine + 4 H(+) = [[Fe-S] cluster scaffold protein] + N(6)-[(R)-dihydrolipoyl]-L-lysyl-[protein] + 4 Fe(3+) + 2 hydrogen sulfide + 2 5'-deoxyadenosine + 2 L-methionine + 2 reduced [2Fe-2S]-[ferredoxin] [RHEA:16585]
